Heparan sulfate biosynthesis in Chrysolophus pictus

Class: Glycan metabolism. Proteins placed by automatic annotation (unreviewed entries).

Member: [heparan sulfate]-glucosamine N-sulfotransferase (EC 2.8.2.8). Genes: ENSCPIG00010008122.1 (A0A8C3LLY8)
  alpha-D-glucosaminyl-[heparan sulfate](n) + 3'-phosphoadenylyl sulfate = N-sulfo-alpha-D-glucosaminyl-[heparan sulfate](n) + adenosine 3',5'-bisphosphate + 2 H(+) [RHEA:21980]
Member: protein xylosyltransferase (EC 2.4.2.26). Genes: ENSCPIG00010002189.1 (A0A8C3L6P5), ENSCPIG00010013622.1 (A0A8C3LY21)
  L-seryl-[protein] + UDP-alpha-D-xylose = 3-O-(beta-D-xylosyl)-L-seryl-[protein] + UDP + H(+) [RHEA:50192]
Other members. Genes: ENSCPIG00010000415.1 (A0A8C3KTS5), ENSCPIG00010000395.1 (A0A8C3KXP7), ENSCPIG00010008951.1 (A0A8C3LJY3)
